Pectin degradation in Paenibacillus anaericanus

Class: Glycan metabolism. Proteins placed by automatic annotation (unreviewed entries).

Sub-pathway: 2-dehydro-3-deoxy-D-gluconate from pectin
Step 1 of 5: pectinesterase (EC 3.1.1.11). Genes: EJP82_13835 (A0A3S1DVI5), EJP82_13815 (A0A3S1EIB2)
  [(1->4)-alpha-D-galacturonosyl methyl ester](n) + n H2O = [(1->4)-alpha-D-galacturonosyl](n) + n methanol + n H(+) [RHEA:22380]
Step 4 of 5: 5-dehydro-4-deoxy-D-glucuronate isomerase (EC 5.3.1.17). Genes: kduI (EJP82_24255, A0A433XZF9)
  5-dehydro-4-deoxy-D-glucuronate = 3-deoxy-D-glycero-2,5-hexodiulosonate [RHEA:23896]
